Organism: Solanum tuberosum
Source: PotatoCyc table of 20230103 (computationally predicted pathway/genome database)

Reaction steps:
1. β-carotene <=> 9-cis-β-carotene (EC 5.2.1.14)
   enzyme: β-carotene isomerase, encoded by Soltu.DM.06G035170, Soltu.DM.08G005090, Soltu.DM.09G020450
2. 9-cis-β-carotene + dioxygen => 9-cis-10'-apo-β-carotenal + β-ionone (EC 1.13.11.68)
   enzyme: 9-cis-β-carotene 9',10'-cleavage dioxygenase, encoded by Soltu.DM.01G031290
3. 9-cis-10'-apo-β-carotenal + 2 dioxygen => carlactone + (2E,4E,6E)-7-hydroxy-4-methylhepta-2,4,6-trienal (EC 1.13.11.69)
   enzyme: 9-cis-10'-apo-β-carotenal cleavage dioxygenase, encoded by Soltu.DM.08G014970
4. carlactone + dioxygen + an oxidized electron carrier => carlactone carboxylate + a reduced two electron carrier + H+
   no enzyme is linked to this step in the database
5. carlactone carboxylate + an oxidized electron carrier + H+ => (+)-5-deoxystrigol + a reduced two electron carrier
   no enzyme is linked to this step in the database

Genes (5): Soltu.DM.06G035170, Soltu.DM.08G005090, Soltu.DM.09G020450, Soltu.DM.01G031290, Soltu.DM.08G014970

This is the pathway 5-deoxystrigol biosynthesis

Identifier: PWY-7101
Pathway class: Plant Hormone Biosynthesis
Linked pathways: β-carotene -> β-carotene biosynthesis
Evidence in the reference record: computational

Summary (from the reference record of this pathway):
General Background Strigolactones are plant hormones that stimulate the branching and growth of symbiotic arbuscular mycorrhizal fungi, but inhibit plant shoot branching. They promote the probability of establishment of a symbiotic association between the plant and the fungi. The first strigolactone ((+)-strigol) was described from Gossypium hirsutum (cotton) infected by the root parasitic weeds Striga (witchweed) (hence the name). It has been shown that the seeds of the parasites germinated only if they were exposed to stimulant molecules present in the root exudate of the host. Although the nature of strigol was not understood at the time, it was observed that it was active at hormonal levels [PMID 17780042]. Discovery of additional strigolactones from other plants followed, such as sorgolactone from Sorghum bicolor, alectrol from Vigna unguiculata and (+)-orobanchol from Trifolium pratense (red clover). The real purpose of strigolactones, which was understood 40 years after the discovery of strigol, is to promote the formation of symbiotic associations known as arbuscular mycorrhiza, which consist of close interaction between the plants roots and Glomeromycota fungi [PMID 15944706, 16574693]. Arbuscular mycorrhiza, which are found in more than 80% of higher plant species, are one of the most ancient symbioses of land plants. The fungi acquire and deliver nutrients to the plants, which in return provide the fungi with carbohydrates produced by photosynthesis [PMID 15944687]. The lactones induce extensive hyphal branching in germinating spores of the fungi, which increases the chance of contact with the root and subsequently infecting it. The branching phenomenon has been known for more than 30 years before the identity of the chemical signal that promotes it has been traced to strigolactone. Since strigolactones are very labile and active at concentrations as low as picomolar, they are active only in close proximity to potential host roots, ensuring successful interaction between the fungi and the roots. About This Pathway Although the involvement of several dioxygenases in the pathway has been found earlier, full understanding of the earlier steps of the pathway leading to strigolactones biosynthesis was obtained only in 2012 [PMID 22422982]. The first committed step is catalyzed by a β-carotene isomerase, which converts the all-trans version of β-carotene to 9-cis-β-carotene. A dioxygenase, encoded by the CCD7 gene, cleaves this molecule between the 10' and 9' positions, producing 9-cis-10'-apo-β-carotenal (and releasing β-ionone). The key enzyme of the pathway, encoded by the CCD8 gene, catalyzes a complex reaction that involves the incorporation of two oxygen molecules and complete rearrangement, resulting in carlactone, a precursor of strigolactones that already contains some of the important structural features [PMID 22422982]. While the later steps of the pathway are not known yet, it has been proposed that only two additional steps may be necessary to obtain the synthesis of (+)-5-deoxystrigol [PMID 22422982].
